# Photosynthesis > photophosphorylation > photosystem II > PS-II complex > reaction center complex > cytochrome b559 heterodimer

Organism: Sequoiadendron giganteum
Source: MapMan bin assignment (PLAZA 5.0)

Photosynthesis > photophosphorylation > photosystem II > PS-II complex > reaction center complex > cytochrome b559 heterodimer > component alpha/PsbE (1):
SEGI_16903

Identifier: 1.1.1.2.1.5
Parent bin: Photosynthesis > photophosphorylation > photosystem II > PS-II complex > reaction center complex
Child terms with annotated genes: Photosynthesis > photophosphorylation > photosystem II > PS-II complex > reaction center complex > cytochrome b559 heterodimer > component alpha/PsbE (1)
